Organism: Caenorhabditis elegans

Inferred computationally, by protein orthology, from the curated human pathway; names of forms and residue numbers follow that pathway's proteins.

Steps:

Step 1. RUNX3 binds CTNNB1:TCF7L2,(LEF1,TCF7L1,TCF7)
Equation: TCF/LEF:CTNNB1 + RUNX3 (rnt-1) -> RUNX3:CTNNB1:TCF7L2,(LEF1,TCF7L1,TCF7)
Compartment: nucleoplasm
Where:
  TCF/LEF:CTNNB1 = complex of pop-1, hmp-2
  RUNX3:CTNNB1:TCF7L2,(LEF1,TCF7L1,TCF7) = complex of TCF/LEF:CTNNB1, RUNX3 (rnt-1)
PMID: 18772112
Follows, from another pathway: RUNX3 translocates to the nucleus

Genes (3): hmp-2, pop-1, rnt-1

Pathway: RUNX3 regulates WNT signaling
Reactome R-CEL-8951430

Part of: Transcriptional regulation by RUNX3

PMID: 18772112